EMBL GEMs Borrelia miyamotoi LB 2001: Inorganic Ion Transport and Metabolism
Organism: Borrelia miyamotoi LB 2001
17 reactions and 3 genes.
The model file names no subsystems; reactions are grouped by the subsystem or pathway that their identifiers have in BiGG, VMH, KEGG or MetaCyc, so a group may be only a fragment of its pathway.

reaction | equation | compartment | EC | gene rule | PMID
Calcium / sodium antiporter (1:1) | Calcium [cytosol] + Sodium [periplasm] <=> Sodium [cytosol] + Calcium [periplasm] | several | - | WP_020954551.1 | -
Copper transport in via permease (no H+) | Cu2+ [periplasm] => Cu2+ [cytosol] | several | - | WP_020954608.1 | -
Fe-enterobactin transport via ABC system (periplasm) | ATP [cytosol] + H2O [cytosol] + Fe-enterobactin [periplasm] => ADP [cytosol] + Fe-enterobactin [cytosol] + H+ [cytosol] + Phosphate [cytosol] | several | 3.6.3.34 | - | -
Fe-enterobactin reduction (Fe(III)-unloading) | Flavin adenine dinucleotide reduced + 2 Fe-enterobactin => 2 Enterochelin + Flavin adenine dinucleotide oxidized + 2 Fe2+ + 2 H+ | cytosol | - | - | -
Glycosyl transferase | Enterochelin + UDPglucose => H+ + UDP + Enterobactin monoglycosylated | cytosol | - | - | -
Glycosyl transferase | UDPglucose + Enterobactin monoglycosylated => H+ + UDP + Salmochelin-S4 | cytosol | - | - | -
Hydrogen sulfide oxidation | Hydrogen sulfide + 2 O2 => 2 H+ + Sulfate | cytosol | - | - | -
Manganese transport in via permease (no H+) | Mn2+ [periplasm] => Mn2+ [cytosol] | several | - | WP_020954608.1 | -
Sodium transport out via proton antiport (cytoplasm to periplasm) | Sodium [cytosol] + H+ [periplasm] => H+ [cytosol] + Sodium [periplasm] | several | - | WP_020954822.1 | -
Ammonia reversible transport (periplasm) | Ammonium [periplasm] <=> Ammonium [cytosol] | several | - | none (spontaneous) | -
Phosphate reversible transport via symport (periplasm) | H+ [periplasm] + Phosphate [periplasm] <=> H+ [cytosol] + Phosphate [cytosol] | several | - | - | -
Salmochelin S4 transport secretion periplasm | H+ [periplasm] + Salmochelin-S4 [periplasm] => H+ [cytosol] + Salmochelin-S4 [extracellular space] | several | - | - | -
Zinc transport in via permease (no H+) | Zinc [periplasm] => Zinc [cytosol] | several | - | WP_020954608.1 | -
Cadmium (Cd+2) transport out via proton antiport (periplasm) | Cadmium [cytosol] + H+ [periplasm] => H+ [cytosol] + Cadmium [periplasm] | several | - | - | -
Cadmium (+2) transport in via permease (no H+) | Cadmium [periplasm] => Cadmium [cytosol] | several | - | WP_020954608.1 | -
Cobalt (Co+2) ABC transporter (periplasm) | ATP [cytosol] + Co2+ [cytosol] + H2O [cytosol] => ADP [cytosol] + H+ [cytosol] + Phosphate [cytosol] + Co2+ [periplasm] | several | - | - | -
Cobalt transport in via permease (no H+) | Co2+ [periplasm] => Co2+ [cytosol] | several | - | WP_020954608.1 | -

Genes: WP_020954551.1, WP_020954608.1, WP_020954822.1